IMP biosynthesis via de novo pathway in Kouleothrix aurantiaca

Class: Purine metabolism. Proteins placed by automatic annotation (unreviewed entries).

Sub-pathway: 5-amino-1-(5-phospho-D-ribosyl)imidazole from N(2)-formyl-N(1)-(5-phospho-D-ribosyl)glycinamide
Step 2 of 2: phosphoribosylformylglycinamidine cyclo-ligase (EC 6.3.3.1). Genes: SE17_20845 (A0A0P9DER1)
  2-formamido-N(1)-(5-O-phospho-beta-D-ribosyl)acetamidine + ATP = 5-amino-1-(5-phospho-beta-D-ribosyl)imidazole + ADP + phosphate + H(+) [RHEA:23032]

Sub-pathway: 5-amino-1-(5-phospho-D-ribosyl)imidazole-4-carboxamide from 5-amino-1-(5-phospho-D-ribosyl)imidazole-4-carboxylate
Step 2 of 2: adenylosuccinate lyase (EC 4.3.2.2). Genes: SE17_15025 (A0A0N8PSE7)
  N(6)-(1,2-dicarboxyethyl)-AMP = fumarate + AMP [RHEA:16853]
  (2S)-2-[5-amino-1-(5-phospho-beta-D-ribosyl)imidazole-4-carboxamido]succinate = 5-amino-1-(5-phospho-beta-D-ribosyl)imidazole-4-carboxamide + fumarate [RHEA:23920]

Sub-pathway: N(1)-(5-phospho-D-ribosyl)glycinamide from 5-phospho-alpha-D-ribose 1-diphosphate
Step 1 of 2: amidophosphoribosyltransferase (EC 2.4.2.14). Genes: purF (SE17_28205, A0A0P9H8M1)
  5-phospho-beta-D-ribosylamine + L-glutamate + diphosphate = 5-phospho-alpha-D-ribose 1-diphosphate + L-glutamine + H2O [RHEA:14905]

Not placed at a step:
Other members. Genes: purH (SE17_09490, A0A0P9DJ36)
